Pathway: Glycolysis / Gluconeogenesis - Pectobacterium parmentieri RNS 08-42-1A
KEGG pathway ppar00010
Organism: Pectobacterium parmentieri RNS 08-42-1A (Prokaryotes > Bacteria > Enterobacteria > Pectobacterium)
Genes are placed on KEGG's reference pathway by orthology. The organism may not use every step.
Class: Metabolism > Carbohydrate metabolism

Glycolysis is the process of converting glucose into pyruvate and generating small amounts of ATP (energy) and NADH (reducing power). It is a central pathway that produces important precursor metabolites: six-carbon compounds of glucose-6P and fructose-6P and three-carbon compounds of glycerone-P, glyceraldehyde-3P, glycerate-3P, phosphoenolpyruvate, and pyruvate. Acetyl-CoA, another important precursor metabolite, is produced by oxidative decarboxylation of pyruvate. When the enzyme genes of this pathway are examined in completely sequenced genomes, the reaction steps of three-carbon compounds from glycerone-P to pyruvate form a conserved core module, which is found in almost all organisms and which sometimes contains operon structures in bacterial genomes. Gluconeogenesis is a synthesis pathway of glucose from noncarbohydrate precursors. It is essentially a reversal of glycolysis with minor variations of alternative paths.

Glycolysis (Embden-Meyerhof pathway), glucose => pyruvate (module M00001, complete in this genome):
1. alpha-D-Glucose => alpha-D-Glucose 6-phosphate. ATP + alpha-D-Glucose <=> ADP + alpha-D-Glucose 6-phosphate (R01786, EC 2.7.1.2). Catalysed by glucokinase: A8F97_03415.
2. alpha-D-Glucose 6-phosphate <=> D-Fructose 6-phosphate (R13199, EC 5.3.1.9). Catalysed by glucose-6-phosphate isomerase: A8F97_21770.
3. D-Fructose 6-phosphate => D-Fructose 1,6-bisphosphate. ATP + D-Fructose 6-phosphate <=> ADP + D-Fructose 1,6-bisphosphate (R00756, EC 2.7.1.11). Catalysed by 6-phosphofructokinase 1: A8F97_07370, A8F97_17680.
4. D-Fructose 1,6-bisphosphate <=> Glycerone phosphate + D-Glyceraldehyde 3-phosphate (R01068, EC 4.1.2.13). Catalysed by fructose-bisphosphate aldolase, class II: A8F97_16715, A8F97_16720, A8F97_22020.
5. Glycerone phosphate <=> D-Glyceraldehyde 3-phosphate. D-Glyceraldehyde 3-phosphate <=> Glycerone phosphate (R01015, EC 5.3.1.1). Catalysed by triosephosphate isomerase (TIM): A8F97_17570.
6. D-Glyceraldehyde 3-phosphate <=> 3-Phospho-D-glyceroyl phosphate. D-Glyceraldehyde 3-phosphate + Orthophosphate + NAD+ <=> 3-Phospho-D-glyceroyl phosphate + NADH + H+ (R01061, EC 1.2.1.12). Catalysed by glyceraldehyde 3-phosphate dehydrogenase (phosphorylating): A8F97_07325.
7. 3-Phospho-D-glyceroyl phosphate <=> 3-Phospho-D-glycerate. ATP + 3-Phospho-D-glycerate <=> ADP + 3-Phospho-D-glyceroyl phosphate (R01512, EC 2.7.2.3). Catalysed by phosphoglycerate kinase: A8F97_22015.
8. 3-Phospho-D-glycerate <=> 2-Phospho-D-glycerate. 2-Phospho-D-glycerate <=> 3-Phospho-D-glycerate (R01518, EC 5.4.2.11). Catalysed by 2,3-bisphosphoglycerate-dependent phosphoglycerate mutase: gpmA (A8F97_03320); 2,3-bisphosphoglycerate-dependent phosphoglycerate mutase: A8F97_22155.
9. 2-Phospho-D-glycerate <=> Phosphoenolpyruvate. 2-Phospho-D-glycerate <=> Phosphoenolpyruvate + H2O (R00658, EC 4.2.1.11). Catalysed by enolase 1/2/3: A8F97_00900.
10. Phosphoenolpyruvate => Pyruvate. ATP + Pyruvate <=> ADP + Phosphoenolpyruvate (R00200, EC 2.7.1.40). Catalysed by pyruvate kinase: A8F97_04910, A8F97_00535, A8F97_08295.

Gluconeogenesis, oxaloacetate => fructose-6P (module M00003, complete in this genome):
1. Oxaloacetate => Phosphoenolpyruvate. ATP + Oxaloacetate <=> ADP + Phosphoenolpyruvate + CO2 (R00341, EC 4.1.1.49). Catalysed by phosphoenolpyruvate carboxykinase (ATP): A8F97_21115.
2. Phosphoenolpyruvate <=> 2-Phospho-D-glycerate. Reaction R00658 (A8F97_00900), as in step 9 of module M00001.
3. 2-Phospho-D-glycerate <=> 3-Phospho-D-glycerate. Reaction R01518 (gpmA, A8F97_22155), as in step 8 of module M00001.
4. 3-Phospho-D-glycerate <=> 3-Phospho-D-glyceroyl phosphate. Reaction R01512 (A8F97_22015), as in step 7 of module M00001.
5. 3-Phospho-D-glyceroyl phosphate <=> D-Glyceraldehyde 3-phosphate. Reaction R01061 (A8F97_07325), as in step 6 of module M00001.
6. D-Glyceraldehyde 3-phosphate <=> Glycerone phosphate. Reaction R01015 (A8F97_17570), as in step 5 of module M00001.
7. Glycerone phosphate + D-Glyceraldehyde 3-phosphate <=> D-Fructose 1,6-bisphosphate. Reaction R01068 (A8F97_16715, A8F97_16720, A8F97_22020), as in step 4 of module M00001.
8. D-Fructose 1,6-bisphosphate => D-Fructose 6-phosphate. D-Fructose 1,6-bisphosphate + H2O <=> D-Fructose 6-phosphate + Orthophosphate (R00762, EC 3.1.3.11). Catalysed by fructose-1,6-bisphosphatase II: A8F97_17550; fructose-1,6-bisphosphatase I: A8F97_21950.

Pyruvate oxidation, pyruvate => acetyl-CoA (module M00307, complete in this genome):
1. Pyruvate + Thiamin diphosphate => 2-(alpha-Hydroxyethyl)thiamine diphosphate. Pyruvate + Thiamin diphosphate <=> 2-(alpha-Hydroxyethyl)thiamine diphosphate + CO2 (R00014, EC 1.2.4.1). Catalysed by pyruvate dehydrogenase E1 component: A8F97_22725.
2. 2-(alpha-Hydroxyethyl)thiamine diphosphate + Enzyme N6-(lipoyl)lysine <=> [Dihydrolipoyllysine-residue acetyltransferase] S-acetyldihydrolipoyllysine + Thiamin diphosphate (R03270, EC 1.2.4.1). Catalysed by pyruvate dehydrogenase E1 component: A8F97_22725.
3. [Dihydrolipoyllysine-residue acetyltransferase] S-acetyldihydrolipoyllysine <=> Acetyl-CoA + Enzyme N6-(dihydrolipoyl)lysine. Acetyl-CoA + Enzyme N6-(dihydrolipoyl)lysine <=> CoA + [Dihydrolipoyllysine-residue acetyltransferase] S-acetyldihydrolipoyllysine (R02569, EC 2.3.1.12). Catalysed by pyruvate dehydrogenase E2 component (dihydrolipoyllysine-residue acetyltransferase): aceF (A8F97_22730).
Alternative to steps 1-3: Pyruvate => Acetyl-CoA. Pyruvate + CoA + NAD+ <=> Acetyl-CoA + CO2 + NADH + H+ (R00209, EC 1.2.1.104). Catalysed by pyruvate dehydrogenase E1 component: A8F97_22725; dihydrolipoyl dehydrogenase: A8F97_22735; pyruvate dehydrogenase E2 component (dihydrolipoyllysine-residue acetyltransferase): aceF. Alternatively: 2 Reduced ferredoxin + Acetyl-CoA + CO2 + 2 H+ <=> 2 Oxidized ferredoxin + Pyruvate + CoA (R01196, EC 1.2.7.1). Catalysed by pyruvate-ferredoxin/flavodoxin oxidoreductase: A8F97_14260. Alternatively: Pyruvate + CoA + Oxidized flavodoxin <=> Acetyl-CoA + CO2 + Reduced flavodoxin (R10866, EC 1.2.8.1). Catalysed by pyruvate-ferredoxin/flavodoxin oxidoreductase: A8F97_14260.
4. Enzyme N6-(dihydrolipoyl)lysine <=> Enzyme N6-(lipoyl)lysine. Enzyme N6-(dihydrolipoyl)lysine + NAD+ <=> Enzyme N6-(lipoyl)lysine + NADH + H+ (R07618, EC 1.8.1.4). Catalysed by dihydrolipoyl dehydrogenase: A8F97_22735.

Further reactions:
alpha-D-Glucose <=> beta-D-Glucose (R01602, EC 5.1.3.3). Catalysed by aldose 1-epimerase: A8F97_03350.
beta-D-Glucose => beta-D-Glucose 6-phosphate. ATP + beta-D-Glucose <=> ADP + beta-D-Glucose 6-phosphate (R01600, EC 2.7.1.2). Catalysed by glucokinase: A8F97_03415.
alpha-D-Glucose 6-phosphate <=> beta-D-Glucose 6-phosphate (R02739, EC 5.1.3.15, 5.3.1.9). Catalysed by glucose-6-phosphate 1-epimerase: A8F97_07330; glucose-6-phosphate isomerase: A8F97_21770.
alpha-D-Glucose 6-phosphate <=> beta-D-Fructose 6-phosphate (R02740, EC 5.3.1.9). Catalysed by glucose-6-phosphate isomerase: A8F97_21770.
Pyruvate <=> Phosphoenolpyruvate. ATP + Pyruvate + H2O <=> AMP + Phosphoenolpyruvate + Orthophosphate (R00199, EC 2.7.9.2). Catalysed by pyruvate, water dikinase: A8F97_04835.
Acetate => Acetyl-CoA. ATP + Acetate + CoA <=> AMP + Diphosphate + Acetyl-CoA (R00235, EC 6.2.1.1). Catalysed by acetyl-CoA synthetase: A8F97_14355.
Acetaldehyde <=> Acetate. Acetaldehyde + NADP+ + H2O <=> Acetate + NADPH + H+ (R00711, EC 1.2.1.-). Catalysed by aldehyde dehydrogenase: A8F97_19255.
Ethanol <=> Acetaldehyde. Ethanol + NADP+ <=> Acetaldehyde + NADPH + H+ (R00746, EC 1.1.1.2). Catalysed by alcohol/geraniol dehydrogenase (NADP+): A8F97_12410.
Ethanol <=> Acetaldehyde. Ethanol + NAD+ <=> Acetaldehyde + NADH + H+ (R00754, EC 1.1.1.1). Catalysed by S-(hydroxymethyl)glutathione dehydrogenase / alcohol dehydrogenase: A8F97_09150; acetaldehyde dehydrogenase / alcohol dehydrogenase: A8F97_07210; alcohol dehydrogenase, propanol-preferring: A8F97_12425.
D-Glucose 1-phosphate => alpha-D-Glucose. D-Glucose 1-phosphate + H2O <=> alpha-D-Glucose + Orthophosphate (R00947, EC 3.1.3.10). Catalysed by glucose-1-phosphatase: A8F97_18945.
D-Glucose 1-phosphate <=> alpha-D-Glucose 6-phosphate (R00959, EC 5.4.2.2). Catalysed by phosphoglucomutase: A8F97_03085.
D-Glucose => alpha-D-Glucose 6-phosphate. Protein N(pi)-phospho-L-histidine + D-Glucose <=> Protein histidine + alpha-D-Glucose 6-phosphate (R02738, EC 2.7.1.199). Catalysed by sugar PTS system EIIA component: A8F97_13885; glucose PTS system EIICB or EIICBA component: A8F97_04645; maltose/glucose PTS system EIICB component: A8F97_11110.
Salicin => Salicin 6-phosphate. Protein N(pi)-phospho-L-histidine + Salicin <=> Protein histidine + Salicin 6-phosphate (R04394, EC 2.7.1.-). Catalysed by beta-glucoside (arbutin/salicin/cellobiose) PTS system EIICB component: A8F97_06235; sugar PTS system EIIA component: A8F97_13885.
Salicin 6-phosphate => beta-D-Glucose 6-phosphate. Salicin 6-phosphate + H2O <=> Salicyl alcohol + beta-D-Glucose 6-phosphate (R05134, EC 3.2.1.86). Catalysed by 6-phospho-beta-glucosidase: A8F97_04925, A8F97_06240, A8F97_05260, A8F97_14040, A8F97_15110, A8F97_18195, A8F97_18310.
Arbutin => Arbutin 6-phosphate. Protein N(pi)-phospho-L-histidine + Arbutin <=> Protein histidine + Arbutin 6-phosphate (R05132, EC 2.7.1.-). Catalysed by beta-glucoside (arbutin/salicin/cellobiose) PTS system EIICB component: A8F97_06235; sugar PTS system EIIA component: A8F97_13885.
Arbutin 6-phosphate => beta-D-Glucose 6-phosphate. Arbutin 6-phosphate + H2O <=> Hydroquinone + beta-D-Glucose 6-phosphate (R05133, EC 3.2.1.86). Catalysed by 6-phospho-beta-glucosidase: A8F97_04925, A8F97_06240, A8F97_05260, A8F97_14040, A8F97_15110, A8F97_18195, A8F97_18310.

Compounds on the reference map, across all species:
Pyruvate; Acetyl-CoA; D-Glucose; Acetate; Oxaloacetate; Thiamin diphosphate; Phosphoenolpyruvate; Acetaldehyde; D-Fructose 6-phosphate; D-Glucose 1-phosphate; Glycerone phosphate; D-Glyceraldehyde 3-phosphate; (S)-Lactate; 3-Phospho-D-glycerate; beta-D-Glucose; 3-Phospho-D-glyceroyl phosphate; alpha-D-Glucose; D-Fructose 1,6-bisphosphate; Ethanol; 2-Phospho-D-glycerate; alpha-D-Glucose 6-phosphate; 2,3-Bisphospho-D-glycerate; beta-D-Glucose 6-phosphate; Salicin; 2-(alpha-Hydroxyethyl)thiamine diphosphate; Arbutin; Arbutin 6-phosphate; Salicin 6-phosphate; Enzyme N6-(lipoyl)lysine; Enzyme N6-(dihydrolipoyl)lysine; [Dihydrolipoyllysine-residue acetyltransferase] S-acetyldihydrolipoyllysine

Modules complete in this genome:
Glycolysis, core module involving three-carbon compounds (M00002)
Gluconeogenesis, oxaloacetate => fructose-6P (M00003)
Glycolysis (Embden-Meyerhof pathway), glucose => pyruvate (M00001)
Pyruvate oxidation, pyruvate => acetyl-CoA (M00307)

Related pathways:
Citrate cycle (TCA cycle); Pentose phosphate pathway; Starch and sucrose metabolism; Pyruvate metabolism; Propanoate metabolism
